A KEGG organism pathway
Organism: Pseudarthrobacter sulfonivorans (Prokaryotes > Bacteria > Actinomycetota > Pseudarthrobacter)
Projected from a reference pathway through KEGG orthologs, so not all of it need apply to this organism.

Reaction sequence 1:
Step 1: D-Glucose 1-phosphate => dTDP-glucose. dTTP + D-Glucose 1-phosphate <=> Diphosphate + dTDP-glucose (R02328, EC 2.7.7.24). Catalysed by glucose-1-phosphate thymidylyltransferase: AU252_18385.
Step 2: dTDP-glucose => dTDP-4-oxo-6-deoxy-D-glucose. dTDP-glucose <=> dTDP-4-oxo-6-deoxy-D-glucose + H2O (R06513, EC 4.2.1.46). Catalysed by dTDP-glucose 4,6-dehydratase: AU252_18380.
Step 3: dTDP-4-oxo-6-deoxy-D-glucose <=> dTDP-4-dehydro-beta-L-rhamnose (R06514, EC 5.1.3.13). Catalysed by dTDP-4-dehydrorhamnose 3,5-epimerase/reductase: AU252_18375.
Step 4: dTDP-4-dehydro-beta-L-rhamnose => dTDP-L-rhamnose. dTDP-L-rhamnose + NADP+ <=> dTDP-4-dehydro-beta-L-rhamnose + NADPH + H+ (R02777, EC 1.1.1.133). Catalysed by dTDP-4-dehydrorhamnose 3,5-epimerase/reductase: AU252_18375.

Reaction sequence 2:
Step 1: GDP-mannose => GDP-4-dehydro-6-deoxy-D-mannose. GDP-mannose <=> GDP-4-dehydro-6-deoxy-D-mannose + H2O (R00888, EC 4.2.1.47). Catalysed by GDPmannose 4,6-dehydratase: AU252_15485.
Step 2: GDP-4-dehydro-6-deoxy-D-mannose => GDP-L-fucose. GDP-L-fucose + NADP+ <=> GDP-4-dehydro-6-deoxy-D-mannose + NADPH + H+ (R05692, EC 1.1.1.271). Catalysed by GDP-L-fucose synthase: AU252_15480.

Further reactions:
UDP-glucose => UDP-glucuronate. UDP-glucose + H2O + 2 NAD+ <=> UDP-glucuronate + 2 NADH + 2 H+ (R00286, EC 1.1.1.22). Catalysed by UDPglucose 6-dehydrogenase: AU252_15470, AU252_04710.
UDP-N-acetyl-2-amino-2-deoxy-D-glucuronate => UDP-2-acetamido-2-deoxy-alpha-D-ribo-hex-3-uluronate. UDP-N-acetyl-2-amino-2-deoxy-D-glucuronate + NAD+ <=> UDP-2-acetamido-2-deoxy-alpha-D-ribo-hex-3-uluronate + NADH + H+ (R10140, EC 1.1.1.335). Catalysed by UDP-N-acetyl-2-amino-2-deoxyglucuronate dehydrogenase: AU252_09955, AU252_07695.
D-Mannose 1-phosphate <=> GDP-mannose. GTP + D-Mannose 1-phosphate <=> Diphosphate + GDP-mannose (R00885, EC 2.7.7.13). Catalysed by mannose-1-phosphate guanylyltransferase: AU252_04460.
D-Glucose 1-phosphate <=> UDP-glucose. UTP + D-Glucose 1-phosphate <=> Diphosphate + UDP-glucose (R00289, EC 2.7.7.9). Catalysed by UTP--glucose-1-phosphate uridylyltransferase: AU252_15450, AU252_17490.
N-Acetyl-alpha-D-glucosamine 1-phosphate => UDP-N-acetyl-alpha-D-glucosamine. UTP + N-Acetyl-alpha-D-glucosamine 1-phosphate <=> Diphosphate + UDP-N-acetyl-alpha-D-glucosamine (R00416, EC 2.7.7.23). Catalysed by bifunctional UDP-N-acetylglucosamine pyrophosphorylase / glucosamine-1-phosphate N-acetyltransferase: glmU (AU252_04040).

Other genes on the map:
AU252_17715: UDP-glucose 4-epimerase [K01784; EC 5.1.3.2]
AU252_15540: UDP-glucose 4-epimerase [K01784; EC 5.1.3.2]
AU252_14385: UDP-glucose 4-epimerase [K01784; EC 5.1.3.2]
AU252_18315: UDP-galactopyranose mutase [K01854; EC 5.4.99.9]
AU252_04195: mannose-6-phosphate isomerase [K01809; EC 5.3.1.8]
manB (AU252_06775): phosphoglucosamine mutase [K01840; EC 5.4.2.8]
AU252_03935: phosphomannomutase [K01840; EC 5.4.2.8]

This pathway is O-Antigen nucleotide sugar biosynthesis - Pseudarthrobacter sulfonivorans.
KEGG pathway psul00541
Class: Metabolism > Glycan biosynthesis and metabolism

Modules complete in this genome:
dTDP-L-Rha biosynthesis, Glc-1P => dTDP-L-Rha (M00793)
GDP-L-Fuc biosynthesis, GDP-Man => GDP-L-Fuc (M01016)
